Organism: Aquabacterium soli. Proteins placed by automatic annotation (unreviewed entries).

Sub-pathway: L-valine from pyruvate
Step 1 of 4: acetolactate synthase (EC 2.2.1.6). Genes: EIP75_17210 (A0A3R8YLD4), ilvN (EIP75_17215, A0A426V864)
  2 pyruvate + H(+) = (2S)-2-acetolactate + CO2 [RHEA:25249]
Step 2 of 4: ketol-acid reductoisomerase (NADP(+)) (EC 1.1.1.86); ketol-acid reductoisomerase [NAD(P)(+)] (EC 1.1.1.383). Genes: ilvC (EIP75_17220, A0A426V846)
  (2R)-2,3-dihydroxy-3-methylbutanoate + NADP(+) = (2S)-2-acetolactate + NADPH + H(+) [RHEA:22068]
  (2R,3R)-2,3-dihydroxy-3-methylpentanoate + NADP(+) = (S)-2-ethyl-2-hydroxy-3-oxobutanoate + NADPH + H(+) [RHEA:13493]
Step 3 of 4: dihydroxy-acid dehydratase (EC 4.2.1.9). Genes: ilvD (EIP75_03320, A0A3R8TEN3)
  (2R)-2,3-dihydroxy-3-methylbutanoate = 3-methyl-2-oxobutanoate + H2O [RHEA:24809]
  (2R,3R)-2,3-dihydroxy-3-methylpentanoate = (S)-3-methyl-2-oxopentanoate + H2O [RHEA:27694]
Step 3 of 4: dihydroxy-acid dehydratase (EC 4.2.1.9). Genes: ilvD (EIP75_03305, A0A426VGM9)
  (2R,3R)-2,3-dihydroxy-3-methylpentanoate = (S)-3-methyl-2-oxopentanoate + H2O [RHEA:27694]
  (2R)-2,3-dihydroxy-3-methylbutanoate = 3-methyl-2-oxobutanoate + H2O [RHEA:24809]
Step 4 of 4: branched-chain-amino-acid transaminase (EC 2.6.1.42). Genes: ilvE (EIP75_02040, A0A3R8TWL5)
  L-leucine + 2-oxoglutarate = 4-methyl-2-oxopentanoate + L-glutamate [RHEA:18321]
  L-valine + 2-oxoglutarate = 3-methyl-2-oxobutanoate + L-glutamate [RHEA:24813]
  L-isoleucine + 2-oxoglutarate = (S)-3-methyl-2-oxopentanoate + L-glutamate [RHEA:24801]

Pathway: L-valine biosynthesis (amino-acid biosynthesis) in Aquabacterium soli.
